AGORA2 Clostridium citroniae WAL 17108: Pyrimidine catabolism
Organism: Clostridium citroniae WAL 17108
20 reactions and 29 genes.

1. Cytosine Deaminase, EC 3.5.4.1
   cytosine + H2O + H+ => Ammonium + uracil  (cytosol)
   Genes: g.27477.CDS.2037

2. Pyrimidine-Nucleoside Phosphorylase (Uracil), EC 2.4.2.2, 2.4.2.3
   phosphate + Uridine <=> alpha-D-Ribose 1-phosphate + uracil  (cytosol)
   Genes: g.27477.CDS.935 or (g.27477.CDS.3177 or g.27477.CDS.3268 or g.27477.CDS.4841 or g.27477.CDS.1560 or g.27477.CDS.5478 or g.27477.CDS.3359)

3. pyrimidine nucleoside phosphorylase cytosine, EC 2.4.2.2
   cytosine + alpha-D-Ribose 1-phosphate <=> Cytidine + phosphate  (cytosol)
   Genes: g.27477.CDS.935

4. Cytidine Deaminase, EC 3.5.4.5
   Cytidine + H2O + H+ => Ammonium + Uridine  (cytosol)
   Genes: (g.27477.CDS.5391 or g.27477.CDS.28) or g.27477.CDS.2472

5. dCMP deaminase irreversible
   dCMP + H2O + H+ => dUMP + Ammonium  (cytosol)
   Genes: g.27477.CDS.3445 or g.27477.CDS.5831

6. 5-Nucleotidase (dUMP), EC 3.1.3.5, 3.1.3.89
   dUMP + H2O => Deoxyuridine + phosphate  (cytosol)
   Genes: g.27477.CDS.2452

7. dCTP aminohydrolase (dUMP-forming)
   dCTP + 2 H2O => dUMP + Ammonium + Diphosphate  (cytosol)
   Genes: g.27477.CDS.28 or g.27477.CDS.5391

8. NAD dependent dihydoorotic acid dehydrogenase
   (S)-dihydroorotate + NAD+ => H+ + NADH + Orotate  (cytosol)
   Genes: 742733.3.1010_11.peg or 742733.3.1011_10.peg

9. Dihydropyrimidinase (5, 6-Dihydrouracil), EC 3.5.2.2
   5,6-dihydrouracil + H2O => N-carbamoyl-beta-alaninate + H+  (cytosol)
   Genes: (g.27477.CDS.1406 or g.27477.CDS.312 or g.27477.CDS.3816 or g.27477.CDS.768) or (g.27477.CDS.2057 or g.27477.CDS.5983)

10. DUTP Diphosphatase, EC 3.6.1.-, 3.6.1.23, 3.6.1.9
   dUTP + H2O => dUMP + H+ + Diphosphate  (cytosol)
   Genes: (g.27477.CDS.5407 or g.27477.CDS.533) or g.27477.CDS.1489

11. 5-Methylcytosine aminohydrolase, EC 3.5.4.1
   5-Methylcytosine + H2O + H+ => Ammonium + Thymine  (cytosol)
   Genes: g.27477.CDS.2037

12. 5, 6-Dihydrothymine:NAD+ Oxidoreductase, EC 1.3.1.1
   H+ + NADH + Thymine => 5,6-dihydrothymine + NAD+  (cytosol)
   Genes: g.27477.CDS.483

13. Dihydropyrimidinase (Dihydrothymine), EC 3.5.2.2
   5,6-dihydrothymine + H2O => 3-Ureidoisobutyrate + H+  (cytosol)
   Genes: (g.27477.CDS.768 or g.27477.CDS.3816 or g.27477.CDS.312 or g.27477.CDS.1406) or (g.27477.CDS.5983 or g.27477.CDS.2057)

14. 5-Nucleotidase (dCMP), EC 3.1.3.5, 3.1.3.89
   dCMP + H2O => Deoxycytidine + phosphate  (cytosol)
   Genes: g.27477.CDS.2452

15. Deoxycytidine Deaminase, EC 3.5.4.5
   Deoxycytidine + H2O + H+ => Deoxyuridine + Ammonium  (cytosol)
   Genes: (g.27477.CDS.28 or g.27477.CDS.5391) or g.27477.CDS.2472

16. 5-Nucleotidase (CMP), EC 3.1.3.5, 3.1.3.91
   CMP + H2O => Cytidine + phosphate  (cytosol)
   Genes: g.27477.CDS.2452

17. 5-Nucleotidase (dTMP), EC 3.1.3.35, 3.1.3.5, 3.1.3.89
   dTMP + H2O => phosphate + Thymidine  (cytosol)
   Genes: g.27477.CDS.2452

18. P1,P4-Bis(5-nucleosyl)-tetraphosphate nucleotidohydrolase, EC 3.6.1.17
   H2O + P1,P4-Bis(5-uridyl) tetraphosphate; UppppU <=> 2 H+ + UMP + UTP  (cytosol)
   Genes: g.27477.CDS.6067 or g.27477.CDS.2563 or g.27477.CDS.1947

19. 5-Nucleotidase (UMP), EC 3.1.3.5
   H2O + UMP => phosphate + Uridine  (cytosol)
   Genes: g.27477.CDS.2452

20. 5, 6-Dihydrouracil:NAD+ Oxidoreductase, EC 1.3.1.1
   5,6-dihydrouracil + NAD+ => H+ + NADH + uracil  (cytosol)
   Genes: g.27477.CDS.483

Genes: g.27477.CDS.2037, g.27477.CDS.5391, g.27477.CDS.28, g.27477.CDS.2472, g.27477.CDS.3445, g.27477.CDS.5831, 742733.3.1010_11.peg, 742733.3.1011_10.peg, g.27477.CDS.1406, g.27477.CDS.312, g.27477.CDS.3816, g.27477.CDS.768, g.27477.CDS.2057, g.27477.CDS.5983, g.27477.CDS.5407, g.27477.CDS.533, g.27477.CDS.1489, g.27477.CDS.2452, g.27477.CDS.935, g.27477.CDS.3177, g.27477.CDS.3268, g.27477.CDS.4841, g.27477.CDS.1560, g.27477.CDS.5478, g.27477.CDS.3359, g.27477.CDS.6067, g.27477.CDS.2563, g.27477.CDS.1947, g.27477.CDS.483